Organism: Danio rerio

Ligands in cell-cell communication lists:
1. wnt1 (Protein Wnt-1): listed by CellChatDB; WNT signalling; secreted signaling; KEGG: mmu04310; PMID 23209147
2. wnt10a (Protein Wnt-10a): listed by CellChatDB; WNT signalling; secreted signaling; KEGG: mmu04310; PMID 23209147
3. wnt10b (Protein Wnt-10b): listed by CellChatDB; WNT signalling; secreted signaling; KEGG: mmu04310; PMID 23209147
4. wnt16: listed by CellChatDB; WNT signalling; secreted signaling; KEGG: mmu04310; PMID 23209147
5. wnt2 (Protein Wnt-2): listed by CellChatDB; WNT signalling; secreted signaling; KEGG: mmu04310; PMID 23209147
6. wnt2bb: listed by CellChatDB; WNT signalling; secreted signaling; KEGG: mmu04310; PMID 23209147
7. wnt3: listed by CellChatDB; WNT signalling; secreted signaling; KEGG: mmu04310; PMID 23209147
8. wnt3a: listed by CellChatDB; WNT signalling; secreted signaling; KEGG: mmu04310; PMID 23209147
9. wnt4: listed by CellChatDB; WNT signalling; secreted signaling; KEGG: mmu04310; PMID 23209147
10. wnt6b: listed by CellChatDB; WNT signalling; secreted signaling; KEGG: mmu04310; PMID 23209147
11. wnt7aa: listed by CellChatDB; WNT signalling; secreted signaling; KEGG: mmu04310; PMID 23209147
12. wnt7ab: listed by CellChatDB; WNT signalling; secreted signaling; KEGG: mmu04310; PMID 23209147
13. wnt7ba: listed by CellChatDB; WNT signalling; secreted signaling; KEGG: mmu04310; PMID 23209147
14. wnt7bb: listed by CellChatDB; WNT signalling; secreted signaling; KEGG: mmu04310; PMID 23209147
15. wnt8a (Protein Wnt-8a): listed by CellChatDB; WNT signalling; secreted signaling; KEGG: mmu04310; PMID 23209147
16. wnt8b (Protein Wnt-8b): listed by CellChatDB; WNT signalling; secreted signaling; KEGG: mmu04310; PMID 23209147
17. wnt9a: listed by CellChatDB; WNT signalling; secreted signaling; KEGG: mmu04310; PMID 23209147
18. wnt9b: listed by CellChatDB; WNT signalling; secreted signaling; KEGG: mmu04310; PMID 23209147

Receptor: fzd7a+lrp5